A KEGG organism pathway
Organism: Hydrogenovibrio marinus (Prokaryotes > Bacteria > other Gammaproteobacteria > Hydrogenovibrio)
The steps and any description are KEGG's general ones. This genome's genes are matched to them by orthology.

[Reaction sequence 1]
Step 1: Acetyl-[acyl-carrier protein] + Malonyl-[acyl-carrier protein] => Acetoacetyl-[acp]. Acetyl-[acyl-carrier protein] + Malonyl-[acyl-carrier protein] <=> Acetoacetyl-[acp] + CO2 + Acyl-carrier protein (R04355, EC 2.3.1.179, 2.3.1.41). Catalysed by 3-oxoacyl-[acyl-carrier-protein] synthase I: fabB (HVMH_2080); 3-oxoacyl-[acyl-carrier-protein] synthase II: fabF (HVMH_1627).
Step 2: Acetoacetyl-[acp] <=> (3R)-3-Hydroxybutanoyl-[acyl-carrier protein]. (3R)-3-Hydroxybutanoyl-[acyl-carrier protein] + NADP+ <=> Acetoacetyl-[acp] + NADPH + H+ (R04533, EC 1.1.1.100). Catalysed by 3-oxoacyl-[acyl-carrier protein] reductase: fabG (HVMH_1629).
Step 3: (3R)-3-Hydroxybutanoyl-[acyl-carrier protein] <=> But-2-enoyl-[acyl-carrier protein]. (3R)-3-Hydroxybutanoyl-[acyl-carrier protein] <=> But-2-enoyl-[acyl-carrier protein] + H2O (R04428, EC 4.2.1.59). Catalysed by 3-hydroxyacyl-[acyl-carrier protein] dehydratase / trans-2-decenoyl-[acyl-carrier protein] isomerase: fabA (HVMH_2081); 3-hydroxyacyl-[acyl-carrier-protein] dehydratase: fabZ (HVMH_1278).
Step 4: But-2-enoyl-[acyl-carrier protein] <=> Butyryl-[acp]. Butyryl-[acp] + NAD+ <=> But-2-enoyl-[acyl-carrier protein] + NADH + H+ (R04429, EC 1.3.1.9). Catalysed by enoyl-[acyl-carrier protein] reductase I: fabI (HVMH_1187). Alternatively: Butyryl-[acp] + NADP+ <=> But-2-enoyl-[acyl-carrier protein] + NADPH + H+ (R04430, EC 1.3.1.10). Catalysed by enoyl-[acyl-carrier protein] reductase I: fabI.
Step 5: Butyryl-[acp] + Malonyl-[acyl-carrier protein] => 3-Oxohexanoyl-[acp]. Butyryl-[acp] + Malonyl-[acyl-carrier protein] <=> 3-Oxohexanoyl-[acp] + CO2 + Acyl-carrier protein (R04952, EC 2.3.1.179, 2.3.1.41). Catalysed by 3-oxoacyl-[acyl-carrier-protein] synthase I: fabB; 3-oxoacyl-[acyl-carrier-protein] synthase II: fabF.
Step 6: 3-Oxohexanoyl-[acp] <=> (3R)-3-Hydroxyhexanoyl-[acyl-carrier protein]. (3R)-3-Hydroxyhexanoyl-[acyl-carrier protein] + NADP+ <=> 3-Oxohexanoyl-[acp] + NADPH + H+ (R04953, EC 1.1.1.100). Catalysed by 3-oxoacyl-[acyl-carrier protein] reductase: fabG.
Step 7: (3R)-3-Hydroxyhexanoyl-[acyl-carrier protein] <=> trans-Hex-2-enoyl-[acp]. (3R)-3-Hydroxyhexanoyl-[acyl-carrier protein] <=> trans-Hex-2-enoyl-[acp] + H2O (R04954, EC 4.2.1.59). Catalysed by 3-hydroxyacyl-[acyl-carrier protein] dehydratase / trans-2-decenoyl-[acyl-carrier protein] isomerase: fabA; 3-hydroxyacyl-[acyl-carrier-protein] dehydratase: fabZ.
Step 8: trans-Hex-2-enoyl-[acp] <=> Hexanoyl-[acp]. Hexanoyl-[acp] + NAD+ <=> trans-Hex-2-enoyl-[acp] + NADH + H+ (R04955, EC 1.3.1.9). Catalysed by enoyl-[acyl-carrier protein] reductase I: fabI. Alternatively: Hexanoyl-[acp] + NADP+ <=> trans-Hex-2-enoyl-[acp] + NADPH + H+ (R04956, EC 1.3.1.10). Catalysed by enoyl-[acyl-carrier protein] reductase I: fabI.
Step 9: Hexanoyl-[acp] + Malonyl-[acyl-carrier protein] => 3-Oxooctanoyl-[acp]. Hexanoyl-[acp] + Malonyl-[acyl-carrier protein] <=> 3-Oxooctanoyl-[acp] + CO2 + Acyl-carrier protein (R04957, EC 2.3.1.179, 2.3.1.41). Catalysed by 3-oxoacyl-[acyl-carrier-protein] synthase I: fabB; 3-oxoacyl-[acyl-carrier-protein] synthase II: fabF.
Step 10: 3-Oxooctanoyl-[acp] <=> (3R)-3-Hydroxyoctanoyl-[acyl-carrier protein]. (3R)-3-Hydroxyoctanoyl-[acyl-carrier protein] + NADP+ <=> 3-Oxooctanoyl-[acp] + NADPH + H+ (R04536, EC 1.1.1.100). Catalysed by 3-oxoacyl-[acyl-carrier protein] reductase: fabG.
Step 11: (3R)-3-Hydroxyoctanoyl-[acyl-carrier protein] <=> trans-Oct-2-enoyl-[acp]. (3R)-3-Hydroxyoctanoyl-[acyl-carrier protein] <=> trans-Oct-2-enoyl-[acp] + H2O (R04537, EC 4.2.1.59). Catalysed by 3-hydroxyacyl-[acyl-carrier protein] dehydratase / trans-2-decenoyl-[acyl-carrier protein] isomerase: fabA; 3-hydroxyacyl-[acyl-carrier-protein] dehydratase: fabZ.
Step 12: trans-Oct-2-enoyl-[acp] <=> Octanoyl-[acp]. Octanoyl-[acp] + NAD+ <=> trans-Oct-2-enoyl-[acp] + NADH + H+ (R04958, EC 1.3.1.9). Catalysed by enoyl-[acyl-carrier protein] reductase I: fabI. Alternatively: Octanoyl-[acp] + NADP+ <=> trans-Oct-2-enoyl-[acp] + NADPH + H+ (R04959, EC 1.3.1.10). Catalysed by enoyl-[acyl-carrier protein] reductase I: fabI.
Step 13: Octanoyl-[acp] + Malonyl-[acyl-carrier protein] => 3-Oxodecanoyl-[acp]. Octanoyl-[acp] + Malonyl-[acyl-carrier protein] <=> 3-Oxodecanoyl-[acp] + CO2 + Acyl-carrier protein (R04960, EC 2.3.1.179, 2.3.1.41). Catalysed by 3-oxoacyl-[acyl-carrier-protein] synthase I: fabB; 3-oxoacyl-[acyl-carrier-protein] synthase II: fabF.
Step 14: 3-Oxodecanoyl-[acp] <=> (3R)-3-Hydroxydecanoyl-[acyl-carrier protein]. (3R)-3-Hydroxydecanoyl-[acyl-carrier protein] + NADP+ <=> 3-Oxodecanoyl-[acp] + NADPH (R04534, EC 1.1.1.100). Catalysed by 3-oxoacyl-[acyl-carrier protein] reductase: fabG.
Step 15: (3R)-3-Hydroxydecanoyl-[acyl-carrier protein] <=> trans-Dec-2-enoyl-[acp]. (3R)-3-Hydroxydecanoyl-[acyl-carrier protein] <=> trans-Dec-2-enoyl-[acp] + H2O (R04535, EC 4.2.1.59). Catalysed by 3-hydroxyacyl-[acyl-carrier protein] dehydratase / trans-2-decenoyl-[acyl-carrier protein] isomerase: fabA; 3-hydroxyacyl-[acyl-carrier-protein] dehydratase: fabZ.
Step 16: trans-Dec-2-enoyl-[acp] <=> Decanoyl-[acp]. Decanoyl-[acp] + NAD+ <=> trans-Dec-2-enoyl-[acp] + NADH + H+ (R04961, EC 1.3.1.9). Catalysed by enoyl-[acyl-carrier protein] reductase I: fabI. Alternatively: Decanoyl-[acp] + NADP+ <=> trans-Dec-2-enoyl-[acp] + NADPH + H+ (R04962, EC 1.3.1.10). Catalysed by enoyl-[acyl-carrier protein] reductase I: fabI.
Step 17: Decanoyl-[acp] + Malonyl-[acyl-carrier protein] => 3-Oxododecanoyl-[acp]. Decanoyl-[acp] + Malonyl-[acyl-carrier protein] <=> 3-Oxododecanoyl-[acp] + CO2 + Acyl-carrier protein (R04963, EC 2.3.1.179, 2.3.1.41). Catalysed by 3-oxoacyl-[acyl-carrier-protein] synthase I: fabB; 3-oxoacyl-[acyl-carrier-protein] synthase II: fabF.
Step 18: 3-Oxododecanoyl-[acp] <=> (3R)-3-Hydroxydodecanoyl-[acyl-carrier protein]. (3R)-3-Hydroxydodecanoyl-[acyl-carrier protein] + NADP+ <=> 3-Oxododecanoyl-[acp] + NADPH + H+ (R04964, EC 1.1.1.100). Catalysed by 3-oxoacyl-[acyl-carrier protein] reductase: fabG.
Step 19: (3R)-3-Hydroxydodecanoyl-[acyl-carrier protein] <=> trans-Dodec-2-enoyl-[acp]. (3R)-3-Hydroxydodecanoyl-[acyl-carrier protein] <=> trans-Dodec-2-enoyl-[acp] + H2O (R04965, EC 4.2.1.59). Catalysed by 3-hydroxyacyl-[acyl-carrier protein] dehydratase / trans-2-decenoyl-[acyl-carrier protein] isomerase: fabA; 3-hydroxyacyl-[acyl-carrier-protein] dehydratase: fabZ.
Step 20: trans-Dodec-2-enoyl-[acp] <=> Dodecanoyl-[acyl-carrier protein]. Dodecanoyl-[acyl-carrier protein] + NAD+ <=> trans-Dodec-2-enoyl-[acp] + NADH + H+ (R04724, EC 1.3.1.9). Catalysed by enoyl-[acyl-carrier protein] reductase I: fabI. Alternatively: Dodecanoyl-[acyl-carrier protein] + NADP+ <=> trans-Dodec-2-enoyl-[acp] + NADPH + H+ (R04725, EC 1.3.1.10). Catalysed by enoyl-[acyl-carrier protein] reductase I: fabI.
Step 21: Dodecanoyl-[acyl-carrier protein] + Malonyl-[acyl-carrier protein] => 3-Oxotetradecanoyl-[acp]. Dodecanoyl-[acyl-carrier protein] + Malonyl-[acyl-carrier protein] <=> 3-Oxotetradecanoyl-[acp] + CO2 + Acyl-carrier protein (R04726, EC 2.3.1.179, 2.3.1.41). Catalysed by 3-oxoacyl-[acyl-carrier-protein] synthase I: fabB; 3-oxoacyl-[acyl-carrier-protein] synthase II: fabF.
Step 22: 3-Oxotetradecanoyl-[acp] <=> (3R)-3-Hydroxytetradecanoyl-[acyl-carrier protein]. (3R)-3-Hydroxytetradecanoyl-[acyl-carrier protein] + NADP+ <=> 3-Oxotetradecanoyl-[acp] + NADPH + H+ (R04566, EC 1.1.1.100). Catalysed by 3-oxoacyl-[acyl-carrier protein] reductase: fabG.
Step 23: (3R)-3-Hydroxytetradecanoyl-[acyl-carrier protein] <=> trans-Tetradec-2-enoyl-[acp]. (3R)-3-Hydroxytetradecanoyl-[acyl-carrier protein] <=> trans-Tetradec-2-enoyl-[acp] + H2O (R04568, EC 4.2.1.59). Catalysed by 3-hydroxyacyl-[acyl-carrier protein] dehydratase / trans-2-decenoyl-[acyl-carrier protein] isomerase: fabA; 3-hydroxyacyl-[acyl-carrier-protein] dehydratase: fabZ.
Step 24: trans-Tetradec-2-enoyl-[acp] <=> Tetradecanoyl-[acp]. Tetradecanoyl-[acp] + NAD+ <=> trans-Tetradec-2-enoyl-[acp] + NADH + H+ (R04966, EC 1.3.1.9). Catalysed by enoyl-[acyl-carrier protein] reductase I: fabI. Alternatively: Tetradecanoyl-[acp] + NADP+ <=> trans-Tetradec-2-enoyl-[acp] + NADPH + H+ (R04967, EC 1.3.1.10). Catalysed by enoyl-[acyl-carrier protein] reductase I: fabI.
Step 25: Tetradecanoyl-[acp] + Malonyl-[acyl-carrier protein] => 3-Oxohexadecanoyl-[acp]. Tetradecanoyl-[acp] + Malonyl-[acyl-carrier protein] <=> 3-Oxohexadecanoyl-[acp] + CO2 + Acyl-carrier protein (R04968, EC 2.3.1.179, 2.3.1.41). Catalysed by 3-oxoacyl-[acyl-carrier-protein] synthase I: fabB; 3-oxoacyl-[acyl-carrier-protein] synthase II: fabF.
Step 26: 3-Oxohexadecanoyl-[acp] <=> (3R)-3-Hydroxypalmitoyl-[acyl-carrier protein]. (3R)-3-Hydroxypalmitoyl-[acyl-carrier protein] + NADP+ <=> 3-Oxohexadecanoyl-[acp] + NADPH + H+ (R04543, EC 1.1.1.100). Catalysed by 3-oxoacyl-[acyl-carrier protein] reductase: fabG.
Step 27: (3R)-3-Hydroxypalmitoyl-[acyl-carrier protein] <=> trans-Hexadec-2-enoyl-[acp]. (3R)-3-Hydroxypalmitoyl-[acyl-carrier protein] <=> trans-Hexadec-2-enoyl-[acp] + H2O (R04544, EC 4.2.1.59). Catalysed by 3-hydroxyacyl-[acyl-carrier protein] dehydratase / trans-2-decenoyl-[acyl-carrier protein] isomerase: fabA; 3-hydroxyacyl-[acyl-carrier-protein] dehydratase: fabZ.
Step 28: trans-Hexadec-2-enoyl-[acp] <=> Hexadecanoyl-[acp]. Hexadecanoyl-[acp] + NAD+ <=> trans-Hexadec-2-enoyl-[acp] + NADH + H+ (R04969, EC 1.3.1.9). Catalysed by enoyl-[acyl-carrier protein] reductase I: fabI. Alternatively: Hexadecanoyl-[acp] + NADP+ <=> trans-Hexadec-2-enoyl-[acp] + NADPH + H+ (R04970, EC 1.3.1.10). Catalysed by enoyl-[acyl-carrier protein] reductase I: fabI.

[Reaction sequence 2 (genes listed for only part of it)]
Step 1: Acetyl-CoA <=> Malonyl-CoA. ATP + Acetyl-CoA + HCO3- <=> ADP + Orthophosphate + Malonyl-CoA (R00742, EC 6.4.1.2). Catalysed by acetyl-CoA carboxylase, biotin carboxylase subunit: HVMH_1942; acetyl-CoA carboxylase carboxyl transferase subunit alpha: accA (HVMH_1267); acetyl-CoA carboxylase carboxyl transferase subunit beta: accD (HVMH_1587); acetyl-CoA carboxylase biotin carboxyl carrier protein: HVMH_1941.
Step 2: Malonyl-CoA => Malonyl-[acyl-carrier protein]. Malonyl-CoA + Acyl-carrier protein <=> CoA + Malonyl-[acyl-carrier protein] (R01626, EC 2.3.1.39). Catalysed by [acyl-carrier-protein] S-malonyltransferase: HVMH_1630.
Step 3: From the substrate of step 1: Acetyl-CoA => Acetyl-[acyl-carrier protein]. Reaction R01624. No gene is listed for this step.
Step 4: Acetyl-[acyl-carrier protein] + Malonyl-[acyl-carrier protein] => Acetoacetyl-[acp]. Reaction R04355 (fabB, fabF), as in step 1 of reaction sequence 1.
Alternative to steps 3-4: Acetyl-CoA + Malonyl-[acyl-carrier protein] => Acetoacetyl-[acp]. Acetyl-CoA + Malonyl-[acyl-carrier protein] <=> Acetoacetyl-[acp] + CoA + CO2 (R10707, EC 2.3.1.180). Catalysed by 3-oxoacyl-[acyl-carrier-protein] synthase III: fabH (HVMH_1631).

[Further reactions]
Acyl-[acyl-carrier protein] + Malonyl-[acyl-carrier protein] => 3-Oxoacyl-[acyl-carrier protein]. Acyl-[acyl-carrier protein] + Malonyl-[acyl-carrier protein] <=> 3-Oxoacyl-[acyl-carrier protein] + CO2 + Acyl-carrier protein (R02768, EC 2.3.1.179, 2.3.1.41). Catalysed by 3-oxoacyl-[acyl-carrier-protein] synthase I: fabB; 3-oxoacyl-[acyl-carrier-protein] synthase II: fabF.
3-Oxoacyl-[acyl-carrier protein] <=> (3R)-3-Hydroxyacyl-[acyl-carrier protein]. (3R)-3-Hydroxyacyl-[acyl-carrier protein] + NADP+ <=> 3-Oxoacyl-[acyl-carrier protein] + NADPH + H+ (R02767, EC 1.1.1.100). Catalysed by 3-oxoacyl-[acyl-carrier protein] reductase: fabG.
(3R)-3-Hydroxyacyl-[acyl-carrier protein] <=> trans-2,3-Dehydroacyl-[acyl-carrier protein]. (3R)-3-Hydroxyacyl-[acyl-carrier protein] <=> trans-2,3-Dehydroacyl-[acyl-carrier protein] + H2O (R10208, EC 4.2.1.59). Catalysed by 3-hydroxyacyl-[acyl-carrier protein] dehydratase / trans-2-decenoyl-[acyl-carrier protein] isomerase: fabA; 3-hydroxyacyl-[acyl-carrier-protein] dehydratase: fabZ.
trans-2,3-Dehydroacyl-[acyl-carrier protein] <=> Acyl-[acyl-carrier protein]. Acyl-[acyl-carrier protein] + NAD+ <=> trans-2,3-Dehydroacyl-[acyl-carrier protein] + NADH + H+ (R01403, EC 1.3.1.9). Catalysed by enoyl-[acyl-carrier protein] reductase I: fabI.
trans-2,3-Dehydroacyl-[acyl-carrier protein] <=> Acyl-[acyl-carrier protein]. Acyl-[acyl-carrier protein] + NADP+ <=> trans-2,3-Dehydroacyl-[acyl-carrier protein] + NADPH + H+ (R01404, EC 1.3.1.10). Catalysed by enoyl-[acyl-carrier protein] reductase I: fabI.
Hexadecanoyl-[acp] + Malonyl-[acyl-carrier protein] => 3-Oxostearoyl-[acp]. Hexadecanoyl-[acp] + Malonyl-[acyl-carrier protein] <=> 3-Oxostearoyl-[acp] + Acyl-carrier protein + CO2 (R07762, EC 2.3.1.179, 2.3.1.41). Catalysed by 3-oxoacyl-[acyl-carrier-protein] synthase I: fabB; 3-oxoacyl-[acyl-carrier-protein] synthase II: fabF.
3-Oxostearoyl-[acp] <=> (3R)-3-Hydroxyoctadecanoyl-[acyl-carrier protein]. 3-Oxostearoyl-[acp] + NADPH + H+ <=> (3R)-3-Hydroxyoctadecanoyl-[acyl-carrier protein] + NADP+ (R07763, EC 1.1.1.100). Catalysed by 3-oxoacyl-[acyl-carrier protein] reductase: fabG.
(3R)-3-Hydroxyoctadecanoyl-[acyl-carrier protein] <=> (2E)-Octadecenoyl-[acp]. (3R)-3-Hydroxyoctadecanoyl-[acyl-carrier protein] <=> (2E)-Octadecenoyl-[acp] + H2O (R07764, EC 2.3.1.-, 4.2.1.-). Catalysed by 3-hydroxyacyl-[acyl-carrier-protein] dehydratase: fabZ.
(2E)-Octadecenoyl-[acp] <=> Octadecanoyl-[acyl-carrier protein]. (2E)-Octadecenoyl-[acp] + NADH + H+ <=> Octadecanoyl-[acyl-carrier protein] + NAD+ (R07765, EC 1.3.1.9). Catalysed by enoyl-[acyl-carrier protein] reductase I: fabI.
trans-Dec-2-enoyl-[acp] <=> cis-Dec-3-enoyl-[acp] (R07639, EC 5.3.3.14). Catalysed by 3-hydroxyacyl-[acyl-carrier protein] dehydratase / trans-2-decenoyl-[acyl-carrier protein] isomerase: fabA.

[Other genes on the map]
acpP (HVMH_1628): acyl carrier protein [K02078]

This pathway is Fatty acid biosynthesis - Hydrogenovibrio marinus.
KEGG pathway hmar00061
Class: Metabolism > Lipid metabolism

[Modules complete in this genome]
Fatty acid biosynthesis, initiation (M00082)
Fatty acid biosynthesis, elongation (M00083)
